Organism: Oryza barthii
Source: PlantRegMap (part 6 of 6)
Method: promoter scan with the factor's binding motif, no further support

Genes with the motif in their promoter, continued:
OBART10G02700, OBART10G02710, OBART10G02720, OBART10G02730, OBART10G02740, OBART10G02750, OBART10G02760, OBART10G02800, OBART10G02870, OBART10G02880, OBART10G02900, OBART10G02910, OBART10G02940, OBART10G03010, OBART10G03040, OBART10G03080, OBART10G03130, OBART10G03190, OBART10G03200, OBART10G03220, OBART10G03330, OBART10G03410, OBART10G03470, OBART10G03590, OBART10G03610,
OBART10G03620, OBART10G03640, OBART10G03650, OBART10G03880, OBART10G03930, OBART10G03940, OBART10G04010, OBART10G04020, OBART10G04030, OBART10G04040, OBART10G04050, OBART10G04070, OBART10G04090, OBART10G04130, OBART10G04170, OBART10G04210, OBART10G04250, OBART10G04280, OBART10G04290, OBART10G04330, OBART10G04360, OBART10G04370, OBART10G04390, OBART10G04410, OBART10G04420,
OBART10G04430, OBART10G04450, OBART10G04540, OBART10G04550, OBART10G04560, OBART10G04580, OBART10G04590, OBART10G04600, OBART10G04630, OBART10G04690, OBART10G04730, OBART10G04810, OBART10G04820, OBART10G04830, OBART10G04840, OBART10G04870, OBART10G04930, OBART10G04940, OBART10G05020, OBART10G05060, OBART10G05100, OBART10G05120, OBART10G05140, OBART10G05170, OBART10G05200,
OBART10G05220, OBART10G05230, OBART10G05250, OBART10G05260, OBART10G05270, OBART10G05300, OBART10G05410, OBART10G05480, OBART10G05600, OBART10G05620, OBART10G05640, OBART10G05650, OBART10G05670, OBART10G05710, OBART10G05780, OBART10G05790, OBART10G05830, OBART10G05860, OBART10G05870, OBART10G05900, OBART10G05930, OBART10G05940, OBART10G05990, OBART10G06020, OBART10G06120,
OBART10G06140, OBART10G06160, OBART10G06220, OBART10G06230, OBART10G06240, OBART10G06280, OBART10G06300, OBART10G06400, OBART10G06430, OBART10G06540, OBART10G06550, OBART10G06620, OBART10G06630, OBART10G06650, OBART10G06690, OBART10G06720, OBART10G06790, OBART10G06800, OBART10G06880, OBART10G06900, OBART10G06930, OBART10G07030, OBART10G07050, OBART10G07060, OBART10G07150,
OBART10G07330, OBART10G07370, OBART10G07440, OBART10G07450, OBART10G07540, OBART10G07600, OBART10G07650, OBART10G07700, OBART10G07710, OBART10G07740, OBART10G07750, OBART10G07770, OBART10G07780, OBART10G07850, OBART10G07890, OBART10G08030, OBART10G08130, OBART10G08160, OBART10G08190, OBART10G08230, OBART10G08330, OBART10G08340, OBART10G08350, OBART10G08400, OBART10G08410,
OBART10G08440, OBART10G08470, OBART10G08520, OBART10G08540, OBART10G08550, OBART10G08570, OBART10G08600, OBART10G08610, OBART10G08620, OBART10G08710, OBART10G08760, OBART10G08790, OBART10G08860, OBART10G08890, OBART10G08920, OBART10G08950, OBART10G09060, OBART10G09070, OBART10G09100, OBART10G09180, OBART10G09190, OBART10G09200, OBART10G09240, OBART10G09260, OBART10G09350,
OBART10G09380, OBART10G09390, OBART10G09410, OBART10G09420, OBART10G09430, OBART10G09500, OBART10G09510, OBART10G09530, OBART10G09540, OBART10G09550, OBART10G09590, OBART10G09600, OBART10G09610, OBART10G09620, OBART10G09680, OBART10G09740, OBART10G09760, OBART10G09780, OBART10G09790, OBART10G09810, OBART10G09830, OBART10G09840, OBART10G09850, OBART10G09860, OBART10G09880,
OBART10G09910, OBART10G09920, OBART10G10070, OBART10G10080, OBART10G10130, OBART10G10160, OBART10G10370, OBART10G10410, OBART10G10420, OBART10G10430, OBART10G10440, OBART10G10590, OBART10G10600, OBART10G10620, OBART10G10650, OBART10G10670, OBART10G10680, OBART10G10710, OBART10G10720, OBART10G10800, OBART10G10860, OBART10G10930, OBART10G11000, OBART10G11030, OBART10G11050,
OBART10G11070, OBART10G11150, OBART10G11170, OBART10G11180, OBART10G11200, OBART10G11230, OBART10G11260, OBART10G11290, OBART10G11350, OBART10G11410, OBART10G11420, OBART10G11460, OBART10G11510, OBART10G11530, OBART10G11540, OBART10G11560, OBART10G11590, OBART10G11610, OBART10G11630, OBART10G11650, OBART10G11710, OBART10G11730, OBART10G11870, OBART10G11880, OBART10G11900,
OBART10G12020, OBART10G12150, OBART10G12160, OBART10G12190, OBART10G12200, OBART10G12250, OBART10G12330, OBART10G12340, OBART10G12360, OBART10G12390, OBART10G12400, OBART10G12490, OBART10G12570, OBART10G12610, OBART10G12620, OBART10G12660, OBART10G12700, OBART10G12730, OBART10G12750, OBART10G12790, OBART10G12840, OBART10G12860, OBART10G12880, OBART10G12920, OBART10G12930,
OBART10G12940, OBART10G12970, OBART10G12980, OBART10G13100, OBART10G13120, OBART10G13160, OBART10G13190, OBART10G13200, OBART10G13220, OBART10G13240, OBART10G13360, OBART10G13370, OBART10G13390, OBART10G13400, OBART10G13410, OBART10G13440, OBART10G13520, OBART10G13570, OBART10G13600, OBART10G13660, OBART10G13710, OBART10G13740, OBART10G13770, OBART10G13790, OBART10G13890,
OBART10G13930, OBART10G13950, OBART10G13990, OBART10G14000, OBART10G14140, OBART10G14190, OBART10G14240, OBART10G14270, OBART10G14350, OBART10G14360, OBART10G14370, OBART10G14390, OBART10G14400, OBART10G14460, OBART10G14490, OBART10G14500, OBART10G14540, OBART10G14560, OBART10G14570, OBART10G14580, OBART10G14590, OBART10G14610, OBART10G14660, OBART10G14670, OBART10G14690,
OBART10G14710, OBART10G14740, OBART10G14750, OBART10G14760, OBART10G14870, OBART10G14990, OBART10G15000, OBART10G15080, OBART10G15090, OBART10G15190, OBART10G15200, OBART10G15210, OBART10G15220, OBART10G15340, OBART10G15440, OBART10G15460, OBART10G15470, OBART10G15480, OBART10G15490, OBART10G15510, OBART10G15530, OBART10G15550, OBART10G15560, OBART10G15580, OBART10G15690,
OBART10G15700, OBART10G15760, OBART10G15770, OBART10G15780, OBART10G15790, OBART10G15830, OBART10G15860, OBART10G15870, OBART10G15880, OBART10G15900, OBART10G16070, OBART10G16090, OBART10G16180, OBART10G16210, OBART10G16220, OBART10G16410, OBART10G16460, OBART10G16470, OBART10G16490, OBART10G16500, OBART10G16580, OBART10G16700, OBART10G16710, OBART10G16730, OBART10G16760,
OBART10G16890, OBART10G16910, OBART10G16920, OBART10G16940, OBART10G16980, OBART10G17040, OBART10G17100, OBART10G17160, OBART10G17210, OBART10G17240, OBART10G17260, OBART10G17280, OBART10G17300, OBART10G17310, OBART10G17330, OBART10G17360, OBART10G17410, OBART10G17470, OBART10G17500, OBART10G17520, OBART10G17570, OBART10G17600, OBART10G17630, OBART10G17650, OBART10G17670,
OBART10G17720, OBART10G17740, OBART10G17760, OBART10G17800, OBART10G17820, OBART10G17850, OBART10G17870, OBART10G17910, OBART10G17920, OBART10G17940, OBART10G18010, OBART10G18120, OBART10G18140, OBART10G18310, OBART10G18340, OBART10G18360, OBART10G18370, OBART10G18400, OBART10G18420, OBART10G18430, OBART10G18530, OBART10G18540, OBART10G18550, OBART10G18590, OBART10G18600,
OBART10G18610, OBART10G18620, OBART10G18650, OBART10G18660, OBART10G18680, OBART10G18710, OBART10G18720, OBART10G18750, OBART10G18830, OBART10G18840, OBART10G18890, OBART10G18970, OBART10G18990, OBART10G19030, OBART10G19060, OBART10G19070, OBART10G19080, OBART10G19110, OBART10G19120, OBART10G19260, OBART10G19270, OBART10G19290, OBART10G19300, OBART10G19330, OBART10G19340,
OBART10G19400, OBART10G19410, OBART10G19420, OBART10G19450, OBART10G19460, OBART10G19500, OBART10G19510, OBART10G19530, OBART10G19610, OBART10G19640, OBART10G19660, OBART10G19720, OBART10G19730, OBART10G19750, OBART10G19760, OBART10G19800, OBART10G19810, OBART10G19830, OBART10G19900, OBART11G00030, OBART11G00050, OBART11G00070, OBART11G00080, OBART11G00120, OBART11G00130,
OBART11G00140, OBART11G00160, OBART11G00170, OBART11G00180, OBART11G00220, OBART11G00260, OBART11G00280, OBART11G00300, OBART11G00370, OBART11G00380, OBART11G00390, OBART11G00410, OBART11G00470, OBART11G00500, OBART11G00510, OBART11G00520, OBART11G00540, OBART11G00610, OBART11G00630, OBART11G00650, OBART11G00660, OBART11G00670, OBART11G00740, OBART11G00780, OBART11G00820,
OBART11G00860, OBART11G00870, OBART11G00900, OBART11G01030, OBART11G01060, OBART11G01090, OBART11G01180, OBART11G01190, OBART11G01230, OBART11G01460, OBART11G01470, OBART11G01480, OBART11G01500, OBART11G01550, OBART11G01600, OBART11G01610, OBART11G01630, OBART11G01660, OBART11G01670, OBART11G01680, OBART11G01730, OBART11G01760, OBART11G01800, OBART11G01810, OBART11G01910,
OBART11G01930, OBART11G01950, OBART11G01980, OBART11G02010, OBART11G02030, OBART11G02040, OBART11G02070, OBART11G02080, OBART11G02110, OBART11G02150, OBART11G02160, OBART11G02200, OBART11G02260, OBART11G02350, OBART11G02360, OBART11G02390, OBART11G02440, OBART11G02510, OBART11G02590, OBART11G02650, OBART11G02670, OBART11G02680, OBART11G02720, OBART11G02800, OBART11G02910,
OBART11G02980, OBART11G03010, OBART11G03020, OBART11G03030, OBART11G03050, OBART11G03060, OBART11G03090, OBART11G03100, OBART11G03130, OBART11G03150, OBART11G03190, OBART11G03260, OBART11G03270, OBART11G03310, OBART11G03330, OBART11G03340, OBART11G03350, OBART11G03370, OBART11G03410, OBART11G03430, OBART11G03470, OBART11G03480, OBART11G03530, OBART11G03550, OBART11G03560,
OBART11G03580, OBART11G03620, OBART11G03670, OBART11G03690, OBART11G03720, OBART11G03730, OBART11G03740, OBART11G03780, OBART11G03800, OBART11G03810, OBART11G03820, OBART11G03850, OBART11G04040, OBART11G04050, OBART11G04070, OBART11G04140, OBART11G04190, OBART11G04200, OBART11G04230, OBART11G04250, OBART11G04270, OBART11G04280, OBART11G04310, OBART11G04320, OBART11G04330,
OBART11G04350, OBART11G04380, OBART11G04390, OBART11G04430, OBART11G04440, OBART11G04460, OBART11G04480, OBART11G04500, OBART11G04520, OBART11G04640, OBART11G04650, OBART11G04740, OBART11G04820, OBART11G04830, OBART11G04870, OBART11G04880, OBART11G04910, OBART11G04950, OBART11G04960, OBART11G05000, OBART11G05110, OBART11G05230, OBART11G05320, OBART11G05330, OBART11G05400,
OBART11G05410, OBART11G05550, OBART11G05650, OBART11G05680, OBART11G05800, OBART11G05830, OBART11G05850, OBART11G05860, OBART11G05970, OBART11G06080, OBART11G06140, OBART11G06200, OBART11G06210, OBART11G06290, OBART11G06310, OBART11G06320, OBART11G06430, OBART11G06440, OBART11G06510, OBART11G06520, OBART11G06530, OBART11G06630, OBART11G06680, OBART11G06750, OBART11G06850,
OBART11G06860, OBART11G06870, OBART11G06930, OBART11G07000, OBART11G07020, OBART11G07070, OBART11G07100, OBART11G07110, OBART11G07180, OBART11G07190, OBART11G07260, OBART11G07280, OBART11G07310, OBART11G07330, OBART11G07340, OBART11G07370, OBART11G07380, OBART11G07400, OBART11G07420, OBART11G07450, OBART11G07510, OBART11G07570, OBART11G07610, OBART11G07680, OBART11G07690,
OBART11G07700, OBART11G07720, OBART11G07750, OBART11G07760, OBART11G07910, OBART11G07930, OBART11G07970, OBART11G07980, OBART11G08050, OBART11G08070, OBART11G08200, OBART11G08220, OBART11G08240, OBART11G08310, OBART11G08340, OBART11G08360, OBART11G08370, OBART11G08380, OBART11G08430, OBART11G08440, OBART11G08490, OBART11G08520, OBART11G08540, OBART11G08550, OBART11G08560,
OBART11G08630, OBART11G08650, OBART11G08660, OBART11G08780, OBART11G08800, OBART11G08820, OBART11G08880, OBART11G08980, OBART11G08990, OBART11G09000, OBART11G09010, OBART11G09020, OBART11G09040, OBART11G09070, OBART11G09080, OBART11G09110, OBART11G09120, OBART11G09150, OBART11G09160, OBART11G09230, OBART11G09280, OBART11G09300, OBART11G09310, OBART11G09320, OBART11G09330,
OBART11G09340, OBART11G09350, OBART11G09360, OBART11G09400, OBART11G09420, OBART11G09440, OBART11G09460, OBART11G09490, OBART11G09510, OBART11G09550, OBART11G09580, OBART11G09600, OBART11G09610, OBART11G09680, OBART11G09690, OBART11G09710, OBART11G09810, OBART11G09870, OBART11G09890, OBART11G09940, OBART11G09980, OBART11G10030, OBART11G10060, OBART11G10070, OBART11G10100,
OBART11G10160, OBART11G10190, OBART11G10230, OBART11G10350, OBART11G10370, OBART11G10390, OBART11G10400, OBART11G10420, OBART11G10430, OBART11G10440, OBART11G10460, OBART11G10550, OBART11G10570, OBART11G10590, OBART11G10610, OBART11G10690, OBART11G10700, OBART11G10710, OBART11G10790, OBART11G10810, OBART11G10830, OBART11G10840, OBART11G10880, OBART11G10890, OBART11G10970,
OBART11G11010, OBART11G11060, OBART11G11130, OBART11G11220, OBART11G11240, OBART11G11340, OBART11G11360, OBART11G11540, OBART11G11550, OBART11G11560, OBART11G11580, OBART11G11610, OBART11G11620, OBART11G11650, OBART11G11680, OBART11G11690, OBART11G11720, OBART11G11740, OBART11G11750, OBART11G11800, OBART11G11840, OBART11G11880, OBART11G11910, OBART11G11950, OBART11G11960,
OBART11G11980, OBART11G12020, OBART11G12060, OBART11G12100, OBART11G12140, OBART11G12200, OBART11G12230, OBART11G12270, OBART11G12320, OBART11G12330, OBART11G12390, OBART11G12400, OBART11G12440, OBART11G12450, OBART11G12640, OBART11G12680, OBART11G12720, OBART11G12740, OBART11G12790, OBART11G12830, OBART11G12850, OBART11G12910, OBART11G12920, OBART11G12960, OBART11G13020,
OBART11G13050, OBART11G13080, OBART11G13110, OBART11G13120, OBART11G13130, OBART11G13200, OBART11G13230, OBART11G13240, OBART11G13350, OBART11G13410, OBART11G13480, OBART11G13580, OBART11G13600, OBART11G13620, OBART11G13700, OBART11G13720, OBART11G13770, OBART11G13790, OBART11G13820, OBART11G13830, OBART11G13860, OBART11G13870, OBART11G13970, OBART11G13980, OBART11G14050,
OBART11G14230, OBART11G14280, OBART11G14340, OBART11G14370, OBART11G14400, OBART11G14440, OBART11G14450, OBART11G14480, OBART11G14530, OBART11G14540, OBART11G14570, OBART11G14580, OBART11G14590, OBART11G14600, OBART11G14650, OBART11G14720, OBART11G14800, OBART11G14820, OBART11G14840, OBART11G14890, OBART11G14900, OBART11G14980, OBART11G14990, OBART11G15000, OBART11G15040,
OBART11G15260, OBART11G15270, OBART11G15290, OBART11G15310, OBART11G15320, OBART11G15340, OBART11G15350, OBART11G15360, OBART11G15370, OBART11G15390, OBART11G15430, OBART11G15500, OBART11G15550, OBART11G15560, OBART11G15580, OBART11G15700, OBART11G15710, OBART11G15780, OBART11G15790, OBART11G15800, OBART11G15880, OBART11G15890, OBART11G15950, OBART11G15980, OBART11G16010,
OBART11G16080, OBART11G16130, OBART11G16140, OBART11G16160, OBART11G16170, OBART11G16210, OBART11G16220, OBART11G16240, OBART11G16300, OBART11G16310, OBART11G16340, OBART11G16350, OBART11G16390, OBART11G16400, OBART11G16420, OBART11G16430, OBART11G16450, OBART11G16460, OBART11G16530, OBART11G16580, OBART11G16590, OBART11G16610, OBART11G16620, OBART11G16650, OBART11G16690,
OBART11G16700, OBART11G16790, OBART11G16800, OBART11G16820, OBART11G16840, OBART11G16860, OBART11G16890, OBART11G16900, OBART11G16920, OBART11G16970, OBART11G16980, OBART11G17000, OBART11G17050, OBART11G17060, OBART11G17070, OBART11G17080, OBART11G17100, OBART11G17120, OBART11G17130, OBART11G17140, OBART11G17150, OBART11G17160, OBART11G17190, OBART11G17200, OBART11G17250,
OBART11G17270, OBART11G17320, OBART11G17340, OBART11G17410, OBART11G17420, OBART11G17430, OBART11G17440, OBART11G17460, OBART11G17480, OBART11G17500, OBART11G17530, OBART11G17580, OBART11G17600, OBART11G17620, OBART11G17640, OBART11G17650, OBART11G17730, OBART11G17770, OBART11G17780, OBART11G17830, OBART11G17850, OBART11G17920, OBART11G18070, OBART11G18080, OBART11G18100,
OBART11G18200, OBART11G18260, OBART11G18290, OBART11G18370, OBART11G18380, OBART11G18410, OBART11G18490, OBART11G18500, OBART11G18550, OBART11G18610, OBART11G18620, OBART11G18650, OBART11G18660, OBART11G18670, OBART11G18740, OBART11G18770, OBART11G18980, OBART11G18990, OBART11G19030, OBART11G19060, OBART11G19070, OBART11G19090, OBART11G19100, OBART11G19120, OBART11G19130,
OBART11G19150, OBART11G19180, OBART11G19200, OBART11G19380, OBART11G19400, OBART11G19500, OBART11G19510, OBART11G19520, OBART11G19600, OBART11G19660, OBART11G19710, OBART11G19760, OBART11G19840, OBART11G19870, OBART11G19900, OBART11G19910, OBART11G20010, OBART11G20020, OBART11G20180, OBART11G20220, OBART11G20230, OBART11G20310, OBART11G20320, OBART11G20370, OBART11G20410,
OBART11G20440, OBART11G20450, OBART11G20580, OBART11G20590, OBART11G20660, OBART11G20670, OBART11G20760, OBART11G20780, OBART11G20790, OBART11G20830, OBART11G20840, OBART11G20880, OBART11G20900, OBART11G21010, OBART11G21030, OBART11G21080, OBART11G21090, OBART11G21100, OBART11G21110, OBART11G21160, OBART11G21180, OBART11G21200, OBART11G21270, OBART11G21310, OBART11G21350,
OBART11G21360, OBART11G21370, OBART11G21400, OBART11G21410, OBART11G21420, OBART11G21450, OBART11G21470, OBART11G21530, OBART11G21570, OBART11G21580, OBART11G21670, OBART11G21770, OBART11G21780, OBART11G21800, OBART11G21820, OBART11G21830, OBART11G21840, OBART11G21850, OBART11G21870, OBART11G21960, OBART11G21990, OBART11G22040, OBART11G22080, OBART11G22100, OBART11G22110,
OBART11G22130, OBART11G22140, OBART11G22150, OBART11G22180, OBART11G22190, OBART11G22230, OBART11G22290, OBART11G22400, OBART11G22470, OBART11G22530, OBART11G22560, OBART11G22630, OBART11G22640, OBART11G22760, OBART11G22940, OBART11G23020, OBART11G23030, OBART11G23080, OBART11G23100, OBART11G23110, OBART11G23200, OBART11G23230, OBART11G23240, OBART11G23300, OBART11G23390,
OBART11G23530, OBART11G23550, OBART11G23570, OBART11G23580, OBART11G23610, OBART11G23670, OBART11G23740, OBART11G23760, OBART11G23820, OBART11G23860, OBART12G00060, OBART12G00080, OBART12G00090, OBART12G00150, OBART12G00230, OBART12G00250, OBART12G00280, OBART12G00310, OBART12G00320, OBART12G00350, OBART12G00430, OBART12G00450, OBART12G00460, OBART12G00470, OBART12G00480,
OBART12G00490, OBART12G00520, OBART12G00540, OBART12G00550, OBART12G00590, OBART12G00600, OBART12G00640, OBART12G00650, OBART12G00680, OBART12G00690, OBART12G00700, OBART12G00720, OBART12G00730, OBART12G00760, OBART12G00790, OBART12G00800, OBART12G00890, OBART12G00940, OBART12G00960, OBART12G01000, OBART12G01170, OBART12G01180, OBART12G01210, OBART12G01230, OBART12G01260,
OBART12G01440, OBART12G01450, OBART12G01500, OBART12G01520, OBART12G01540, OBART12G01560, OBART12G01590, OBART12G01610, OBART12G01680, OBART12G01700, OBART12G01710, OBART12G01730, OBART12G01790, OBART12G01800, OBART12G01810, OBART12G01860, OBART12G01910, OBART12G01940, OBART12G02000, OBART12G02120, OBART12G02160, OBART12G02280, OBART12G02350, OBART12G02360, OBART12G02390,
OBART12G02410, OBART12G02530, OBART12G02560, OBART12G02590, OBART12G02630, OBART12G02730, OBART12G02740, OBART12G02790, OBART12G02810, OBART12G02830, OBART12G02860, OBART12G02900, OBART12G02920, OBART12G02930, OBART12G02940, OBART12G02970, OBART12G03010, OBART12G03020, OBART12G03030, OBART12G03060, OBART12G03090, OBART12G03120, OBART12G03180, OBART12G03200, OBART12G03230,
OBART12G03260, OBART12G03280, OBART12G03290, OBART12G03300, OBART12G03310, OBART12G03340, OBART12G03380, OBART12G03420, OBART12G03500, OBART12G03510, OBART12G03520, OBART12G03560, OBART12G03570, OBART12G03590, OBART12G03600, OBART12G03610, OBART12G03640, OBART12G03660, OBART12G03670, OBART12G03920, OBART12G03930, OBART12G03950, OBART12G04000, OBART12G04060, OBART12G04140,
OBART12G04170, OBART12G04190, OBART12G04200, OBART12G04210, OBART12G04220, OBART12G04230, OBART12G04250, OBART12G04260, OBART12G04270, OBART12G04280, OBART12G04290, OBART12G04380, OBART12G04400, OBART12G04420, OBART12G04560, OBART12G04600, OBART12G04630, OBART12G04670, OBART12G04710, OBART12G04720, OBART12G04770, OBART12G04810, OBART12G04860, OBART12G04900, OBART12G04910,
OBART12G04970, OBART12G05020, OBART12G05030, OBART12G05040, OBART12G05110, OBART12G05130, OBART12G05160, OBART12G05350, OBART12G05360, OBART12G05410, OBART12G05490, OBART12G05500, OBART12G05510, OBART12G05520, OBART12G05530, OBART12G05570, OBART12G05610, OBART12G05630, OBART12G05720, OBART12G05770, OBART12G05790, OBART12G05800, OBART12G05870, OBART12G05940, OBART12G05960,
OBART12G06030, OBART12G06040, OBART12G06050, OBART12G06070, OBART12G06100, OBART12G06140, OBART12G06160, OBART12G06180, OBART12G06190, OBART12G06200, OBART12G06270, OBART12G06300, OBART12G06340, OBART12G06390, OBART12G06430, OBART12G06470, OBART12G06510, OBART12G06560, OBART12G06570, OBART12G06640, OBART12G06660, OBART12G06830, OBART12G06840, OBART12G06860, OBART12G06900,
OBART12G06940, OBART12G06950, OBART12G06960, OBART12G07010, OBART12G07020, OBART12G07090, OBART12G07220, OBART12G07250, OBART12G07270, OBART12G07290, OBART12G07300, OBART12G07310, OBART12G07330, OBART12G07390, OBART12G07470, OBART12G07540, OBART12G07550, OBART12G07590, OBART12G07610, OBART12G07670, OBART12G07700, OBART12G07760, OBART12G07790, OBART12G07970, OBART12G08160,
OBART12G08170, OBART12G08230, OBART12G08270, OBART12G08280, OBART12G08380, OBART12G08400, OBART12G08430, OBART12G08470, OBART12G08480, OBART12G08490, OBART12G08550, OBART12G08570, OBART12G08580, OBART12G08610, OBART12G08640, OBART12G08680, OBART12G08720, OBART12G08740, OBART12G08760, OBART12G08780, OBART12G08850, OBART12G08880, OBART12G08930, OBART12G08980, OBART12G08990,
OBART12G09040, OBART12G09120, OBART12G09150, OBART12G09160, OBART12G09190, OBART12G09280, OBART12G09420, OBART12G09450, OBART12G09460, OBART12G09470, OBART12G09540, OBART12G09570, OBART12G09590, OBART12G09620, OBART12G09630, OBART12G09640, OBART12G09680, OBART12G09700, OBART12G09770, OBART12G09800, OBART12G09810, OBART12G09880, OBART12G09910, OBART12G09920, OBART12G09930,
OBART12G09940, OBART12G09970, OBART12G10110, OBART12G10200, OBART12G10210, OBART12G10250, OBART12G10260, OBART12G10360, OBART12G10470, OBART12G10480, OBART12G10520, OBART12G10560, OBART12G10760, OBART12G10840, OBART12G10920, OBART12G10960, OBART12G10970, OBART12G11010, OBART12G11050, OBART12G11070, OBART12G11100, OBART12G11250, OBART12G11300, OBART12G11320, OBART12G11420,
OBART12G11490, OBART12G11520, OBART12G11560, OBART12G11570, OBART12G11580, OBART12G11650, OBART12G11670, OBART12G11740, OBART12G11770, OBART12G11790, OBART12G11820, OBART12G11850, OBART12G11900, OBART12G11910, OBART12G11920, OBART12G11980, OBART12G11990, OBART12G12010, OBART12G12040, OBART12G12050, OBART12G12140, OBART12G12150, OBART12G12230, OBART12G12260, OBART12G12270,
OBART12G12280, OBART12G12440, OBART12G12480, OBART12G12510, OBART12G12520, OBART12G12550, OBART12G12620, OBART12G12690, OBART12G12720, OBART12G12750, OBART12G12780, OBART12G12790, OBART12G12830, OBART12G12840, OBART12G12910, OBART12G12930, OBART12G12960, OBART12G12970, OBART12G12990, OBART12G13080, OBART12G13100, OBART12G13120, OBART12G13130, OBART12G13180, OBART12G13250,
OBART12G13280, OBART12G13340, OBART12G13370, OBART12G13380, OBART12G13410, OBART12G13420, OBART12G13440, OBART12G13460, OBART12G13490, OBART12G13540, OBART12G13550, OBART12G13640, OBART12G13670, OBART12G13690, OBART12G13780, OBART12G13790, OBART12G13810, OBART12G13820, OBART12G14010, OBART12G14020, OBART12G14030, OBART12G14040, OBART12G14160, OBART12G14200, OBART12G14230,
OBART12G14240, OBART12G14270, OBART12G14420, OBART12G14460, OBART12G14480, OBART12G14500, OBART12G14510, OBART12G14580, OBART12G14600, OBART12G14620, OBART12G14630, OBART12G14650, OBART12G14680, OBART12G14720, OBART12G14760, OBART12G14810, OBART12G14860, OBART12G14880, OBART12G14900, OBART12G15010, OBART12G15070, OBART12G15130, OBART12G15150, OBART12G15160, OBART12G15200,
OBART12G15260, OBART12G15290, OBART12G15300, OBART12G15320, OBART12G15330, OBART12G15350, OBART12G15360, OBART12G15440, OBART12G15450, OBART12G15470, OBART12G15500, OBART12G15510, OBART12G15540, OBART12G15550, OBART12G15570, OBART12G15580, OBART12G15630, OBART12G15660, OBART12G15710, OBART12G15750, OBART12G15850, OBART12G15920, OBART12G15930, OBART12G15950, OBART12G16030,
OBART12G16040, OBART12G16070, OBART12G16230, OBART12G16250, OBART12G16300, OBART12G16310, OBART12G16320, OBART12G16370, OBART12G16380, OBART12G16400, OBART12G16450, OBART12G16490, OBART12G16540, OBART12G16570, OBART12G16580, OBART12G16640, OBART12G16650, OBART12G16670, OBART12G16770, OBART12G16820, OBART12G16890, OBART12G16920, OBART12G16950, OBART12G16960, OBART12G16970,
OBART12G17000, OBART12G17010, OBART12G17070, OBART12G17100, OBART12G17120, OBART12G17140, OBART12G17260, OBART12G17340, OBART12G17380, OBART12G17440, OBART12G17510, OBART12G17550, OBART12G17580, OBART12G17680, OBART12G17700, OBART12G17750, OBART12G17760, OBART12G17790, OBART12G17840, OBART12G17860, OBART12G17890, OBART12G17920, OBART12G17930, OBART12G17980, OBART12G18040,
OBART12G18050, OBART12G18060, OBART12G18070, OBART12G18110, OBART12G18120, OBART12G18140, OBART12G18180, OBART12G18200, OBART12G18210, OBART12G18220, OBART12G18230, OBART12G18260, OBART12G18300, OBART12G18310, OBART12G18330, OBART12G18340, OBART12G18350, OBART12G18360, OBART12G18460, OBART12G18490, OBART12G18550, OBART12G18650, OBART12G18670, OBART12G18850, OBART12G18870,
OBART12G18880, OBART12G18960, OBART12G18970, OBART12G18980, OBART12G18990, OBART12G19000, OBART12G19010, OBART12G19070, OBART12G19090, OBART12G19100, OBART12G19110, OBART12G19130, OBART12G19140, OBART12G19150, OBART12G19160, OBART12G19230, OBART12G19250, OBART12G19270, OBART12G19290, OBART12G19300, OBART12G19310, OBART12G19330, OBART12G19360, OBART12G19400, OBART12G19420,
OBART12G19430, OBART12G19440, OBART12G19510, OBART12G19520, OBART12G19530, OBART12G19540, OBART12G19590, OBART12G19600, OBART12G19630, OBART12G19660, OBART12G19670, OBART12G19680, OBART12G19730, OBART12G19760, OBART12G19800, OBART12G19830, OBART12G19890, OBART12G19900, OBART12G19950, OBART12G19960, OBART12G19990, OBART12G20040, OBART12G20080, OBART12G20120, OBART12G20130,
OBART12G20300, OBART12G20310, OBARTa0025D24.13, OBARTa0025D24.18, OBARTa0036G18.4, OBARTa0036G18.5, OBARTa0036J06.17, OBARTa0044N24.18-1, OBARTa0081N18.3, PFK, PFP-ALPHA, PSD2, RBCS

Regulon: OBART05G00910 targets
